Pathway: Two-component system - Saccharibacillus brassicae
KEGG pathway saca02020
Organism: Saccharibacillus brassicae (Prokaryotes > Bacteria > Bacilli > Saccharibacillus)
Genes are placed on KEGG's reference pathway by orthology. The organism may not use every step.
Class: Environmental Information Processing > Signal transduction

Two-component signal transduction systems enable bacteria to sense, respond, and adapt to changes in their environment or in their intracellular state. Each two-component system consists of a sensor protein-histidine kinase (HK) and a response regulator (RR). In the prototypical two-component pathway, the sensor HK phosphorylates its own conserved His residue in response to a signal(s) in the environment. Subsequently, the phosphoryl group of HK is transferred onto a specific Asp residue on the RR. The activated RR can then effect changes in cellular physiology, often by regulating gene expression. Two-component pathways thus often enable cells to sense and respond to stimuli by inducing changes in transcription.

Interactions and regulation (reference wiring, genes placed by orthology):
- Orthophosphate is linked to FFV09_18035 [phoR] (relation type not given).
- FFV09_18035 [phoR] activates FFV09_00255 [phoB1]/FFV09_18040 [phoB1] by phosphorylation.
- FFV09_00255 [phoB1]/FFV09_18040 [phoB1] induces expression of FFV09_15715 [ALP].
- Potassium cation activates FFV09_06410 [kdpD]/FFV09_11930 [kdpD]/FFV09_11960 [kdpD].
- FFV09_06410 [kdpD]/FFV09_11930 [kdpD]/FFV09_11960 [kdpD] activates FFV09_11965 [kdpE] by phosphorylation.
- FFV09_11965 [kdpE] induces expression of kdpA, kdpB and kdpC.

Genes:
- FFV09_18035: cell wall metabolism sensor histidine kinase WalK [K07636; EC 2.7.13.3]
- FFV09_00255: response regulator transcription factor [K07658]
- FFV09_18040: response regulator transcription factor [K07658]
- FFV09_15715: alkaline phosphatase [K01077; EC 3.1.3.1]
- FFV09_21280: phosphate ABC transporter substrate-binding protein [K02040]
- FFV09_08040: trypsin-like serine protease [K04771; EC 3.4.21.107]
- FFV09_10430: PDZ domain-containing protein [K04771; EC 3.4.21.107]
- FFV09_17740: PDZ domain-containing protein [K04771; EC 3.4.21.107]
- FFV09_21160: PDZ domain-containing protein [K04771; EC 3.4.21.107]
- FFV09_08295: flagellin [K02406]
- FFV09_08300: flagellin [K02406]
- FFV09_08305: flagellin [K02406]
- FFV09_08310: flagellin [K02406]
- FFV09_19690: FliA/WhiG family RNA polymerase sigma factor [K02405]
- FFV09_08055: flagellar motor protein [K02556]
- motA (FFV09_11070): flagellar motor stator protein MotA [K02556]
- FFV09_06410: hypothetical protein [K07646; EC 2.7.13.3]
- FFV09_11930: histidine kinase [K07646; EC 2.7.13.3]
- FFV09_11960: sensor histidine kinase KdpD [K07646; EC 2.7.13.3]
- FFV09_11965: response regulator [K07667]
- kdpA (FFV09_11945): potassium-transporting ATPase subunit [K01546]
- kdpB (FFV09_11940): potassium-transporting ATPase subunit KdpB [K01547; EC 7.2.2.6]
- kdpC (FFV09_11935): K(+)-transporting ATPase subunit [K01548]
